# Lj2g3v1364760 targets

Organism: Lotus japonicus
Source: PlantRegMap
Method: promoter scan with the factor's binding motif, no further support

Genes with the motif in their promoter (647):
Lj0g3v0122199, Lj5g3v0869460, Lj2g3v2085460, Lj1g3v4454680, Lj4g3v1154240, Lj0g3v0206519, Lj3g3v1063600, Lj3g3v1487020, Lj3g3v2733970, Lj2g3v1561950, Lj4g3v0877720, Lj6g3v1417010, Lj4g3v2295590, Lj4g3v3113780, Lj0g3v0206349, Lj2g3v1365820, Lj6g3v0585810, Lj1g3v0395670, Lj1g3v0579580, Lj4g3v1881490, Lj1g3v2512670, Lj2g3v1589600, Lj1g3v0245760, Lj4g3v0758330, Lj3g3v1365900,
Lj0g3v0095709, Lj2g3v2001410, Lj0g3v0020059, Lj1g3v0295830, Lj1g3v0295840, Lj0g3v0095789, Lj0g3v0224299, Lj0g3v0081089, Lj2g3v1014520, Lj2g3v0024800, Lj4g3v2743000, Lj5g3v1015790, Lj5g3v0869470, Lj1g3v4083180, Lj2g3v1877680, Lj0g3v0107219, Lj0g3v0037809, Lj5g3v1208260, Lj3g3v0370500, Lj2g3v0632230, Lj4g3v2573810, Lj4g3v1719790, Lj1g3v0152330, Lj1g3v1497410, Lj1g3v4340040,
Lj4g3v1037700, Lj5g3v0309060, Lj1g3v0984330, Lj0g3v0271719, Lj4g3v0630910, Lj4g3v3113650, Lj5g3v2258350, Lj6g3v1018430, Lj0g3v0176789, Lj0g3v0265239, Lj4g3v0153870, Lj3g3v2693390, Lj0g3v0159459, Lj2g3v3125240, Lj5g3v0144450, Lj3g3v0323250, Lj1g3v0364120, Lj0g3v0200639, Lj4g3v1736110, Lj0g3v0285109, Lj4g3v3015210, Lj4g3v3004120, Lj5g3v2063150, Lj5g3v0670270, Lj0g3v0131839,
Lj1g3v1798600, Lj5g3v0878390, Lj4g3v0412880, Lj6g3v0156150, Lj5g3v0108690, Lj5g3v0921090, Lj1g3v0786000, Lj6g3v1880380, Lj2g3v0226990, Lj0g3v0138219, Lj0g3v0023649, Lj1g3v0764380, Lj5g3v0104730, Lj2g3v2661840, Lj2g3v2001430, Lj3g3v1739350, Lj4g3v0485280, Lj0g3v0216259, Lj5g3v0975420, Lj5g3v1073710, Lj0g3v0074279, Lj4g3v2576090, Lj5g3v1014850, Lj0g3v0164039, Lj3g3v2188200,
Lj0g3v0002119, Lj3g3v0827190, Lj0g3v0023539, Lj1g3v0762230, Lj2g3v0126290, Lj0g3v0183699, Lj6g3v1690690, Lj2g3v1468420, Lj3g3v1063610, Lj5g3v0869700, Lj0g3v0156819, Lj4g3v2820050, Lj0g3v0266559, Lj1g3v3381230, Lj5g3v1692580, Lj0g3v0178839, Lj6g3v1690700, Lj0g3v0117559, Lj0g3v0199299, Lj2g3v3058560, Lj2g3v0856540, Lj0g3v0175069, Lj0g3v0055059, Lj0g3v0046009, Lj5g3v0122080,
Lj0g3v0043039, Lj3g3v3336330, Lj3g3v2809180, Lj3g3v2873620, Lj6g3v2272090, Lj3g3v2719930, Lj2g3v2103050, Lj3g3v3375900, Lj4g3v1327410, Lj0g3v0279069, Lj0g3v0257019, Lj1g3v1077850, Lj5g3v0109840, Lj6g3v0057890, Lj0g3v0117529, Lj3g3v1527630, Lj5g3v1003600, Lj3g3v0740470, Lj0g3v0022229, Lj1g3v2940730, Lj4g3v2267600, Lj4g3v2015130, Lj3g3v1393790, Lj0g3v0192039, Lj1g3v2807880,
Lj2g3v0879030, Lj1g3v4763820, Lj0g3v0086009, Lj5g3v0869590, Lj0g3v0021579, Lj4g3v2179280, Lj3g3v0718370, Lj2g3v1644310, Lj1g3v3892200, Lj4g3v2963570, Lj1g3v2326680, Lj0g3v0082899, Lj2g3v2315090, Lj3g3v1378410, Lj3g3v0462070, Lj2g3v0635470, Lj1g3v2482370, Lj0g3v0097139, Lj1g3v4763540, Lj4g3v0363510, Lj5g3v2088330, Lj0g3v0009499, Lj0g3v0034859, Lj6g3v0528330, Lj3g3v3511320,
Lj6g3v1984560, Lj5g3v1174230, Lj4g3v0771030, Lj0g3v0256589, Lj1g3v3328780, Ljmitog3v0000180, Lj0g3v0017529, Lj0g3v0101239, Lj2g3v0727370, Lj0g3v0056929, Lj1g3v1785440, Lj2g3v2904730, Lj0g3v0177299, Lj0g3v0251839, Lj6g3v2043320, Lj0g3v0242499, Lj1g3v3580510, Lj4g3v0630900, Lj6g3v0408380, Lj0g3v0216799, Lj0g3v0223359, Lj0g3v0282089, Lj0g3v0094099, Lj3g3v0323450, Lj3g3v1487000,
Lj0g3v0091249, Lj0g3v0034939, Lj4g3v1234900, Lj1g3v4083150, Lj1g3v1147270, Lj4g3v1957740, Lj0g3v0012589, Lj5g3v0611990, Lj0g3v0148739, Lj5g3v1452150, Lj0g3v0137699, Lj1g3v0672130, Lj1g3v4315290, Lj3g3v3281690.3, Lj0g3v0011259, Lj4g3v1682000, Lj1g3v3556860, Lj3g3v3081260, Lj0g3v0285339, Lj6g3v1970200, Lj4g3v1559430, Lj5g3v0921270, Lj0g3v0140779, Lj6g3v1880370, Lj5g3v0112000,
Lj2g3v0766500, Lj0g3v0216829, Lj0g3v0015819, Lj2g3v2101910, Lj4g3v1880580, Lj1g3v4955420, Ljmitog3v0000320, Lj4g3v2478470, Lj0g3v0186219, Lj1g3v1663410, Lj1g3v1183450, Lj0g3v0242419, Lj0g3v0086079, Ljmitog3v0000550, Lj0g3v0009509, Lj3g3v2693400, Lj0g3v0125389, Lj1g3v3642020, Lj4g3v2106090, Lj1g3v2268350, Lj6g3v2193500, Lj0g3v0265229, Lj1g3v4690410, Lj5g3v2193910, Lj2g3v2533410,
Lj3g3v3487870, Lj3g3v2991330, Lj2g3v1378700, Lj1g3v0152340, Lj0g3v0128699, Lj6g3v0938260, Lj2g3v2087810, Lj0g3v0263859, Lj0g3v0068229, Lj0g3v0086059, Lj2g3v2082330, Lj4g3v0386170, Lj4g3v2021690, Lj1g3v2807750, Lj0g3v0042919, Lj3g3v2809740, Lj6g3v1690810, Lj0g3v0269899, Lj0g3v0288379, Lj0g3v0058809, Lj1g3v3904380, Lj0g3v0073259, Lj5g3v0890590, Lj1g3v3556850, Lj0g3v0251909,
Lj3g3v2719940, Lj2g3v0237270, Lj5g3v0963240, Lj2g3v0911970, Lj1g3v3764990, Lj0g3v0081099, Lj6g3v1931580, Lj0g3v0210419, Lj1g3v4931400, Lj1g3v3943730, Lj1g3v3103890, Lj0g3v0163989, Lj5g3v1015720, Lj3g3v1339030, Lj0g3v0077929, Lj2g3v1827280, Lj1g3v1183460, Lj0g3v0096879, Lj4g3v1335580, Lj0g3v0078669, Lj2g3v2703370, Lj1g3v0268950, Lj1g3v0269160, Lj0g3v0278789, Lj0g3v0191559,
Lj0g3v0058379, Lj6g3v0574730, Lj5g3v0612000, Lj0g3v0129179, Lj4g3v2603970, Lj1g3v3904390, Lj0g3v0009489, Lj4g3v0341100, Lj2g3v2135950, Lj1g3v1638650, Lj0g3v0046969, Lj4g3v1880570, Lj4g3v3060310, Lj6g3v1966620, Lj1g3v2065490, Lj6g3v1880220, Lj2g3v2088280, Lj1g3v2941740, Lj5g3v1712580, Lj4g3v0445650, Lj4g3v1855730, Lj1g3v0395930, Lj1g3v4483600, Lj3g3v1403860, Lj2g3v1550490,
Lj2g3v1389020, Lj3g3v3475640, Lj0g3v0003229, Lj4g3v1561620, Lj0g3v0234829, Lj4g3v2527070, Lj3g3v3246300, Lj0g3v0272779, Lj3g3v3639000, Lj2g3v0694570, Lj2g3v1968420, Lj2g3v2051210, Lj0g3v0066299, Lj2g3v2147220, Lj4g3v1154430, Lj2g3v2089650, Lj3g3v3386660, Lj1g3v3317410, Lj0g3v0090069, Lj2g3v3105870, Lj3g3v3246290, Lj1g3v4777370, Lj2g3v1602020, Lj0g3v0006769, Lj6g3v1018420,
Lj6g3v0586860, Lj1g3v1079180, Lj5g3v0471380, Lj1g3v2896050, Lj0g3v0183559, Lj4g3v2315760, Lj2g3v0879010, Lj4g3v1499370, Lj4g3v0450110, Lj4g3v1880560, Lj5g3v0510960, Lj0g3v0157279, Lj3g3v0463530, Lj1g3v1049410, Lj4g3v3114750, Lj0g3v0175059, Lj1g3v1743570, Lj6g3v0775980, Lj4g3v0654370, Lj1g3v0569290, Lj0g3v0145869, Lj1g3v3438810, Lj4g3v2973590, Lj0g3v0139659, Lj0g3v0040349,
Lj0g3v0057949, Lj2g3v2315150, Lj5g3v0975590, Lj3g3v0462340, Lj3g3v2768280, Lj4g3v1333220, Lj3g3v0190810, Lj0g3v0266279, Lj0g3v0275449, Lj4g3v1983530, Lj1g3v2036560, Lj4g3v0793280, Lj0g3v0258519, Lj3g3v1261200, Lj3g3v2058570, Lj0g3v0093789, Lj0g3v0017819, Lj6g3v1904520, Lj2g3v0276780, Lj4g3v2603820, Lj0g3v0010929, Lj1g3v3194570, Lj4g3v1635380, Lj2g3v3086540, Lj0g3v0175239,
Lj4g3v1333580, Lj1g3v5062570, Lj1g3v4012930, Lj1g3v2822800, Lj3g3v1393810, Lj0g3v0049039, Lj0g3v0192409, Lj3g3v2662010, Lj1g3v0984150, Lj4g3v1212440, Lj0g3v0011449, Lj2g3v2124220, Lj1g3v0268880, Lj3g3v3281690.2, Lj0g3v0228769, Lj1g3v1289070.4, Lj3g3v2318350, Lj1g3v0874210, Lj5g3v0348740, Lj0g3v0106219, Lj0g3v0150719, Lj1g3v5062690, Lj3g3v2995740, Lj6g3v2017450, Lj5g3v1518810,
Lj0g3v0257799, Lj6g3v1078130, Lj0g3v0173209, Lj1g3v4288890, Lj0g3v0010949, Lj2g3v1013090, Lj0g3v0264489, Lj2g3v0636160, Lj0g3v0245329, Lj0g3v0112679, Lj2g3v0992530, Lj0g3v0033349, Lj4g3v2141380, Lj1g3v1079160, Lj0g3v0152589, Lj0g3v0115359, Lj1g3v3556880, Lj4g3v0654340, Lj5g3v0655930, Lj0g3v0255779, Lj4g3v0620090, Lj0g3v0139559, Lj3g3v1339040, Lj6g3v1008130, Lj0g3v0266469,
Lj0g3v0099929, Lj4g3v0473040, Lj0g3v0231599, Lj0g3v0209129, Lj0g3v0213999, Lj2g3v3188370, Lj5g3v1853180, Lj3g3v0323220, Lj2g3v0413110, Lj0g3v0036589, Lj3g3v3314930, Lj0g3v0220409, Lj3g3v3188550, Lj1g3v2126200, Lj1g3v4862990, Lj4g3v2120600, Lj3g3v0938080, Lj2g3v1965100, Lj0g3v0078759, Lj0g3v0152769, Lj0g3v0140759, Lj0g3v0231609, Lj5g3v2099470, Lj0g3v0155389, Lj0g3v0269989,
Lj0g3v0169389, Lj4g3v3015200, Lj0g3v0035749, Lj4g3v1534930, Lj2g3v1201260, Lj0g3v0092879, Lj6g3v0778580, Lj0g3v0249589, Lj2g3v0981480, Lj0g3v0249019, Lj1g3v5033380, Lj1g3v2063220, Lj0g3v0217419, Lj2g3v1728960, Lj0g3v0133389, Lj5g3v0309090, Lj4g3v2432700, Lj0g3v0192889, Lj3g3v1581520, Lj5g3v0322450, Lj5g3v1176740, Lj4g3v1474150, Lj0g3v0031919, Lj2g3v1965110, Lj0g3v0201479,
Lj0g3v0136209, Lj0g3v0075249, Lj1g3v4277600, Lj0g3v0006209, Lj5g3v1208430, Lj4g3v1881810, Lj2g3v0125080, Lj2g3v2002600, Lj5g3v2259640, Lj0g3v0063849, Lj1g3v3753780, Lj1g3v2940710, Lj1g3v4918590, Lj0g3v0237659, Lj4g3v1273960, Lj4g3v1154260, Lj0g3v0115489, Lj0g3v0098299, Lj1g3v4862980, Lj5g3v2182540, Lj1g3v1812250, Lj3g3v0669100, Lj0g3v0166219, Lj3g3v0740480, Lj3g3v0129260,
Lj0g3v0098929, Lj4g3v0793300, Lj0g3v0281219, Lj3g3v3281690.4, Lj4g3v0771040, Lj6g3v1966610, Lj0g3v0013649, Lj4g3v3114740, Lj3g3v2315460, Lj5g3v0703320, Lj4g3v0496610, Lj5g3v1208440, Lj2g3v3413370, Lj1g3v3975960, Lj1g3v0899920, Lj0g3v0139329, Lj3g3v1282310, Lj1g3v3137960, Lj2g3v0856550, Lj4g3v0879040, Lj2g3v1520920, Lj4g3v3116200, Lj3g3v2442110, Lj1g3v3441420, Lj4g3v0286190,
Lj0g3v0180049, Lj5g3v0941990, Lj0g3v0166419, Lj4g3v0686560, Lj5g3v2013900, Lj4g3v2846380, Lj5g3v2099480, Lj0g3v0263279, Lj3g3v1631790, Lj4g3v1083930, Lj0g3v0187679, Lj0g3v0131129, Lj2g3v3058570, Lj4g3v2294490, Lj3g3v2251360, Lj0g3v0074129, Lj0g3v0153229, Ljmitog3v0000330, Lj3g3v3337710, Lj0g3v0081879, Lj0g3v0123979, Lj5g3v1814910, Lj1g3v0269170, Lj3g3v2809060, Lj0g3v0059629,
Lj0g3v0090999, Lj0g3v0242409, Lj0g3v0194279, Lj5g3v1988840, Lj2g3v0727380, Lj1g3v3022300, Lj2g3v2001420, Lj0g3v0211639, Lj4g3v0286110, Lj1g3v4446760, Lj1g3v0449000, Lj1g3v0851740, Lj3g3v2873630, Lj2g3v0621270, Lj6g3v1422210, Lj3g3v0598350, Lj3g3v2315430, Lj6g3v1028520, Lj2g3v0044850, Lj1g3v1091450, Lj1g3v4790930, Lj4g3v2057300, Lj0g3v0002019, Lj0g3v0201469, Lj4g3v1683260,
Lj3g3v0776160, Lj3g3v0290240, Lj1g3v1386520, Lj0g3v0092399, Lj0g3v0061309, Lj0g3v0180089, Lj0g3v0066469, Lj6g3v1931710, Lj2g3v1815160, Lj2g3v0766510, Lj1g3v4752610, Lj3g3v0381560, Lj1g3v2941950, Lj1g3v3170120, Lj4g3v1034390, Lj0g3v0105899, Lj5g3v1960150, Lj0g3v0071169, Lj5g3v0962510, Lj1g3v0726900, Lj6g3v2192190, Lj1g3v0605110, Lj5g3v0878240, Lj5g3v0527630, Lj2g3v0895440,
Lj5g3v0855730, Lj3g3v2575820, Lj2g3v1069120, Lj0g3v0263289, Lj6g3v0521590, Lj0g3v0199749, Lj3g3v3087300, Lj1g3v1219060, Lj0g3v0066179, Lj6g3v0462270, Lj0g3v0014339, Lj1g3v2035280, Lj2g3v0000160, Lj1g3v1798590, Lj0g3v0076319, Lj2g3v1498190, Lj1g3v1387050, Lj3g3v2027360, Lj1g3v4455700, Lj0g3v0131829, Lj0g3v0250349, Lj3g3v1393800
